EMBL GEMs Mycobacterium rutilum DSM 45405, a genome-scale metabolic model of Mycobacterium rutilum DSM 45405: subsystems with one or two reactions
The model file names no subsystems; reactions are grouped by the subsystem or pathway that their identifiers have in BiGG, VMH, KEGG or MetaCyc, so a group may be only a fragment of its pathway.

PHAs Metabolism
- (R)-3-Hydroxydecanoyl-[acyl-carrier protein] + Coenzyme A <=> Acyl carrier protein + (R)-Hydroxydecanoyl-CoA in the cytosol. 3 Hydroxyacyl ACPCoA Transacylase, no gene assigned.
- 3-Oxodecanoyl-CoA + H+ + Nicotinamide adenine dinucleotide phosphate - reduced <=> Nicotinamide adenine dinucleotide phosphate + (R)-Hydroxydecanoyl-CoA in the cytosol. 3R  3 Hydroxyacyl CoANADP oxidoreductase (EC 1.1.1.36), encoded by WP_083406126.1.

Benzoate degradation
- Coenzyme A + 3-Oxoadipyl-CoA => Acetyl-CoA + Succinyl-CoA in the cytosol. 3-oxoadipyl-CoA thiolase (EC 2.3.1.174), encoded by WP_083407066.1 or WP_083407619.1 or WP_083409688.1.

Urea cycle and metabolism of amino groups
- 4-Aminobutanal + H2O + Nicotinamide adenine dinucleotide phosphate => 4-Aminobutanoate + 2 H+ + Nicotinamide adenine dinucleotide phosphate - reduced in the cytosol. 4-Aminobutyraldehyde:NAD+ oxidoreductase (EC 1.2.1.3), encoded by WP_083405868.1.

Aminosugars metabolism
- N-Acetyl-D-glucosamine 6-phosphate <=> N-Acetyl-D-glucosamine 1-phosphate in the cytosol. Phosphoacetylglucosamine mutase (EC 5.4.2.3), encoded by WP_083410136.1.

Propanoate metabolism
- ATP + Coenzyme A + Propionate (n-C3:0) => AMP + Propanoyl-CoA + Diphosphate in the cytosol. Acetyl-CoA synthase (propionate) (EC 6.2.1.17), encoded by WP_083406933.1 or WP_083407532.1 or WP_083408585.1 or WP_083410441.1.
- ATP + Bicarbonate + Propanoyl-CoA => ADP + H+ + (S)-Methylmalonyl-CoA + Phosphate in the cytosol. Propionyl-CoA carboxylase (EC 6.4.1.3), encoded by WP_083409650.1 or (WP_083407452.1 and WP_083407453.1) or (WP_083407452.1 and WP_083408109.1) or (WP_083407453.1 and WP_083409958.1) or (WP_083408110.1 and WP_083408305.1).

Nucleotides and nucleic acids
- ATP + Deoxycytidine => ADP + DCMP + H+ in the cytosol. Deoxycytidine kinase (EC 2.7.1.145, 2.7.1.213, 2.7.1.74), no gene assigned.

Purine synthesis
- Adenosine + GTP => AMP + GDP + H+ in the cytosol. Adenosine kinase, encoded by WP_083408359.1.
- Adenosine + DGTP => AMP + DGDP + H+ in the cytosol. Adenosine kinase, encoded by WP_083408359.1.

Transport of unknown mechanism
- Acetamide [extracellular space] <=> Acetamide [cytosol]. Acetamide transport, extracellular, no gene assigned.

Thiamine metabolism
- 5-amino-1-(5-phospho-D-ribosyl)imidazole + 2 H+ => 4-Amino-5-hydroxymethyl-2-methylpyrimidine + Glycolaldehyde + Phosphate in the cytosol. 4 amino 5 hydroxymethyl 2 methylpyrimidine synthetase, encoded by WP_083405935.1.

IMP Biosynthesis
- 5-amino-1-(5-phospho-D-ribosyl)imidazole + CO2 <=> 5-amino-1-(5-phospho-D-ribosyl)imidazole-4-carboxylate + H+ in the cytosol. Phosphoribosylaminoimidazole carboxylase (EC 4.1.1.21), encoded by (WP_083409915.1 and WP_083409927.1) or (WP_083409926.1 and WP_083409927.1).

Amino Acid Metabolism
- L-Alanine + H2O + Nicotinamide adenine dinucleotide => H+ + Nicotinamide adenine dinucleotide - reduced + Ammonium + Pyruvate in the cytosol. L-alanine dehydrogenase (EC 1.4.1.1), encoded by WP_083409312.1.
- N2-Acetyl-L-ornithine + L-Glutamate <=> N-Acetyl-L-glutamate + Ornithine in the cytosol. Ornithine transacetylase (EC 2.3.1.35), encoded by WP_083408862.1 or WP_083410026.1.

Ubiquinone Biosynthesis
- 2-Demethylmenaquinone 8 + S-Adenosyl-L-methionine + H+ => S-Adenosyl-L-homocysteine + Menaquinol 8 in the cytosol. S-adenosylmethione:2-demthylmenaquinone methyltransferase (menaquinone 8), encoded by WP_083405730.1.

Starch metabolism
- 199 H2O + Amylose (n=300 repeat units, alpha-1,4-glc) => 100 D-Glucose + 100 Maltose in the extracellular space. Amylose hydrolysis by alpha-1,4-amylase, encoded by WP_083407913.1.

ATP-driven transport
- ATP [cytosol] + H2O [cytosol] + L-Arginine [extracellular space] => ADP [cytosol] + L-Arginine [cytosol] + H+ [cytosol] + Phosphate [cytosol]. L-arginine transport via ABC system (EC 3.6.3.21), encoded by WP_083407591.1 and WP_083408914.1 and WP_083410517.1.
- ATP [cytosol] + H2O [cytosol] + L-Lysine [extracellular space] => ADP [cytosol] + H+ [cytosol] + L-Lysine [cytosol] + Phosphate [cytosol]. L-lysine transport via ABC system (EC 3.6.3.21), encoded by WP_083408184.1.

Glycine, serine and threonine metabolism
- Betaine aldehyde + H2O + Nicotinamide adenine dinucleotide => Glycine betaine + 2 H+ + Nicotinamide adenine dinucleotide - reduced in the cytosol. Betaine-aldehyde dehydrogenase (EC 1.2.1.8), encoded by WP_011559069.1 or WP_083408458.1.
- Glycine + H+ + Lipoylprotein => CO2 + S Aminomethyldihydrolipoylprotein in the cytosol. Glycine-cleavage complex (EC 1.4.4.2), encoded by WP_083408739.1.

Alternate Carbon and Nitrogen source, Amines and Polyamines Metabolism
- Betaine aldehyde + H2O + Nicotinamide adenine dinucleotide phosphate => Glycine betaine + 2 H+ + Nicotinamide adenine dinucleotide phosphate - reduced in the cytosol. Betaine-aldehyde dehydrogenase (EC 1.2.1.8), encoded by WP_011559069.1 or WP_083408458.1.
- H2O + Choline sulfate => Choline + H+ + Sulfate in the cytosol. CHOLINE-SULFATASE-RXN (EC 3.1.6.6), encoded by WP_083406553.1.

Butanoate metabolism
- Nicotinamide adenine dinucleotide + R R 2 3 Butanediol <=> H+ + Nicotinamide adenine dinucleotide - reduced + R Acetoin in the cytosol. R R  butanediol dehydrogenase (EC 1.1.1.4), encoded by WP_083406784.1 or WP_083406793.1.
- CO2 + H2O <=> H+ + Bicarbonate in the cytosol. HCO3 equilibration reaction (EC 4.2.1.1), encoded by WP_083406991.1 or WP_083407851.1 (can also be spontaneous).

Transport, ABC system
- ATP [cytosol] + H2O [cytosol] + Choline sulfate [periplasm] => ADP [cytosol] + H+ [cytosol] + Phosphate [cytosol] + Choline sulfate [cytosol]. Choline sulfate ABC transporter, encoded by WP_083408488.1 and WP_083408489.1 and WP_083408491.1.

Secondary transporters
- 2-Dehydro-3-deoxy-D-gluconate [extracellular space] + H+ [extracellular space] <=> 2-Dehydro-3-deoxy-D-gluconate [cytosol] + H+ [cytosol]. 2-dehydro-3-deoxy-D-gluconate transport via proton symport, reversible, no gene assigned.
- H+ [extracellular space] + D-Sorbitol [extracellular space] => H+ [cytosol] + D-Sorbitol [cytosol]. D sorbitol transport in via proton symport, no gene assigned.

Folate biosynthesis
- Dihydroneopterin => Glycolaldehyde + 2 Amino 4 hydroxy 6 hydroxymethyl 7 8 dihydropteridine in the cytosol. Dihydroneopterin aldolase, no gene assigned.

UTP/CTP de novo Synthesis
- (S)-Dihydroorotate + Menaquinone 6 <=> Orotate + Menaquinol 6 in the cytosol. DHORD3 (EC 1.3.3.1), encoded by WP_083408426.1.

Riboflavin metabolism
- GTP + 3 H2O => Formate + 2 H+ + Diphosphate + 2 5 Diamino 6 hydroxy 4 5 phosphoribosylamino pyrimidine in the cytosol. GTP cyclohydrolase II, encoded by WP_083410741.1.
- H+ + H2O + 2 5 Diamino 6 hydroxy 4 5 phosphoribosylamino pyrimidine => 5-Amino-6-(5'-phosphoribosylamino)uracil + Ammonium in the cytosol. Diaminohydroxyphosphoribosylaminopyrimidine deaminase, encoded by WP_083410743.1.

Wood Ljungadhl Pathway
- CO2 + H+ + Ferredoxin (reduced form 4:2) => Formate + Ferredoxin (oxidized form 4:2) in the cytosol. Formate Dehydrogenase(Ferredoxin dependent), encoded by WP_083406564.1 or WP_083410432.1.

Respiratory chain
- Nicotinamide adenine dinucleotide phosphate + Reduced ferredoxin <=> H+ + Nicotinamide adenine dinucleotide phosphate - reduced + Oxidized ferredoxin in the cytosol. FRDO (EC 1.18.1.2), encoded by WP_083408155.1 and WP_083408156.1.
- D-Lactate + Menaquinone 6 => Pyruvate + Menaquinol 6 in the cytosol. LDH D1, no gene assigned.

One carbon pool by folate
- 5,6,7,8-Tetrahydrofolate + S Aminomethyldihydrolipoylprotein => 5,10-Methylenetetrahydrofolate + Ammonium + Dihydrolipolprotein in the cytosol. Glycine cleavage complex (EC 2.1.2.10), encoded by WP_083408352.1.

Galactose metabolism
- H2O + Tryptophanyl-beta-D-glucuronide => D-Glucuronate + H+ + L-Tryptophan in the cytosol. Beta-glucuronidase (tryptophanyl), encoded by WP_083410873.1.
- L-Tryptophan + UDP-D-glucuronate <=> UDP + Tryptophanyl-beta-D-glucuronide in the cytosol. Glucuronosyltransferase (tryptophanyl), no gene assigned.

Glycogen Metabolism
- 1124 H2O + Glycogen (n=1500 repeat units) (glc alpha 1,4/6 glc) => 750 D-Glucose + 375 Maltose in the extracellular space. Glycogen hydrolysis by samylases, encoded by WP_083407913.1.

Glutathione metabolism
- 2 Reduced glutathione + Hydrogen peroxide => Oxidized glutathione + 2 H2O in the cytosol. Glutathione peridoxase (EC 1.11.1.9), encoded by WP_083407187.1.

Tyrosine metabolism
- 2-Hydroxyhepta-2-4-dienedioate <=> 2-Oxohept-3-ene-1,7-dioate in the cytosol. 2-hydroxyhepta-2,4-diene-1,7-dioate isomerase, encoded by WP_083405542.1.
- H2O + 2-Oxohept-3-ene-1,7-dioate => 2,4-Dihydroxyhept-2-enedioate in the cytosol. 2-oxo-hept-3-ene-1,7-dioate hydratase (EC 4.2.1.-), encoded by WP_083407075.1.

Terpenoid backbone biosynthesis
- Hydroxymethylglutaryl CoA => Acetoacetate + Acetyl-CoA in the cytosol. Hydroxymethylglutaryl-CoA lyase (EC 4.1.3.4), encoded by WP_083409799.1.

Channel-type facilitator
- Potassium [cytosol] + H+ [extracellular space] => H+ [cytosol] + Potassium [extracellular space]. Potassium transport out via proton antiport, encoded by WP_083405905.1 or WP_083405906.1 or WP_083405907.1 or WP_083405910.1.
- Nitrite [cytosol] => Nitrite [extracellular space]. Nitrite transport, extracellular, encoded by WP_083408417.1.

Starch and sucrose metabolism
- H2O + Maltose => 2 D-Glucose in the cytosol. Alpha glucosidase (EC 3.2.1.20), encoded by WP_083408133.1.

Inositol phosphate metabolism
- D-Glucose 6-phosphate => 1D-myo-Inositol 1-phosphate in the cytosol. Myo Inositol 1 phosphate synthase (EC 5.5.1.4), encoded by WP_083406494.1.

1 2 Propanediol Catabolism
- Coenzyme A + Nicotinamide adenine dinucleotide + Propanal <=> H+ + Nicotinamide adenine dinucleotide - reduced + Propanoyl-CoA in the cytosol. Methylmalonate-semialdehyde dehydrogenase (propanol) (EC 1.2.1.87), encoded by WP_083410168.1.

Inositol Metabolism
- Coenzyme A + Malonate semialdehyde + Nicotinamide adenine dinucleotide => Acetyl-CoA + CO2 + Nicotinamide adenine dinucleotide - reduced in the cytosol. Methylmalonate-semialdehyde dehydrogenase (malonic semialdehyde) (EC 1.2.1.27), encoded by WP_083410168.1.

Sugar Metabolism
- Maltoheptaose => Maltooligosyltrehalose in the cytosol. MOTS, encoded by WP_083408962.1.
- H2O + Maltooligosyltrehalose => Maltopentaose + Trehalose in the cytosol. MOTH, encoded by WP_083408963.1.

Energy Metabolism
- 3 H+ [cytosol] + Nicotinamide adenine dinucleotide - reduced [cytosol] + Ubiquinone [cytosol] => Nicotinamide adenine dinucleotide [cytosol] + 2 H+ [extracellular space] + Ubiquinol [cytosol]. NADH dehydrogenase, encoded by WP_083408045.1.
- Flavin adenine dinucleotide reduced + Ubiquinone => Flavin adenine dinucleotide oxidized + Ubiquinol in the cytosol. Succinate dehydrogenase cytochrome b, encoded by WP_083410068.1.

NAD Metabolism
- ATP + Deamino-NAD+ + L-Glutamine + H2O => AMP + L-Glutamate + H+ + Nicotinamide adenine dinucleotide + Diphosphate in the cytosol. Nicotinate-mononucleotide adenylyltransferase (EC 6.3.5.1), encoded by WP_083408174.1.
- H2O + NMN => Phosphate + N Ribosylnicotinamide C11H15N2O5 in the cytosol. Nicotinamide ribonucleotide phosphohydrolase (EC 3.1.3.5), no gene assigned.

Nicotinate and nicotinamide metabolism
- H+ + Nicotinate + 5-Phospho-alpha-D-ribose 1-diphosphate => Nicotinate D-ribonucleotide + Diphosphate in the cytosol. NAPRTase (EC 2.4.2.11), encoded by WP_083407919.1.

Purine metabolism
- ATP + IDP => ADP + ITP in the cytosol. Nucleoside diphosphate kinase  ATPIDP (EC 2.7.4.6), encoded by WP_083408168.1.

Other
- H+ + Ammonia <=> Ammonium in the cytosol. Ammomnium proton dissociation, spontaneous (no gene).

Biomass and maintenance functions
- ATP + H2O => ADP + H+ + Phosphate in the cytosol. Nucleoside-triphosphatase (ATP) (EC 3.6.4.9), encoded by WP_083405899.1 or WP_083406016.1 or WP_083409883.1.
- ATP + H2O => ADP + H+ + Phosphate in the cytosol. ATP maintenance requirement (EC 3.6.1.15, 3.6.1.3, 3.6.1.5), spontaneous (no gene).

Nitrite metabolism
- Nitrate + Reduced thioredoxin => H2O + Nitrite + Oxidized thioredoxin in the cytosol. NTRARz, no gene assigned.

Photorespiration/Glyoxylate Degredation
- H+ + Oxalate => CO2 + Formate in the cytosol. Oxalate decarboxylase (EC 4.1.1.2), encoded by WP_083409604.1.

Gluconeogenesis
- H+ + Pyruvate + Lipoamide => CO2 + S-Acetyldihydrolipoamide in the cytosol. Pyruvate dehydrogenase (lipoamide) (EC 1.2.4.1), encoded by WP_083405864.1 or (WP_083408114.1 and WP_083408115.1).
- Coenzyme A + S-Acetyldihydrolipoamide <=> Acetyl-CoA + Dihydrolipoamide in the cytosol. Pyruvate dehydrogenase (dihydrolipoamide) reversible (EC 2.3.1.12), encoded by WP_083408116.1.

Phenylalanine metabolism
- H+ + L-Phenylalanine => CO2 + Phenethylamine in the cytosol. L-Phenylalanine carboxy-lyase (EC 4.1.1.53), no gene assigned.
- H2O + O2 + Phenethylamine => Hydrogen peroxide + Ammonium + Phenylacetaldehyde in the cytosol. Phenethylamine oxidase (EC 1.4.3.6), encoded by WP_083409430.1.

Respiration
- ATP + Diphosphate => ADP + Inorganic triphosphate in the cytosol. Polyphosphate kinase, encoded by WP_083405857.1 or WP_083409522.1.
- ATP + Phosphate => ADP + Diphosphate in the cytosol. Polyphosphate kinase, encoded by WP_083405857.1.

CoA Biosynthesis
- D-4'-Phosphopantothenate + ATP + L-Cysteine => N-((R)-4-Phosphopantothenoyl)-L-cysteine + AMP + H+ + Diphosphate in the cytosol. 4'-Phosphopantothenate:L-cysteine ligase (EC 6.3.2.5), encoded by WP_083409057.1.

Vitamin B6 metabolism
- O2 + Pyridoxine => Hydrogen peroxide + Pyridoxal in the cytosol. Pyridoxine oxidase (EC 1.4.3.5), encoded by WP_083407310.1.

Pyridoxine Metabolism
- 2 Hydrogen peroxide + Pyridoxamine => 2 H2O + Ammonium + 0.5 O2 + Pyridoxal in the cytosol. Pyridoxal oxidase (EC 1.4.3.5), encoded by WP_083407310.1.

Nucleotides
- ATP + H+ + Sulfate => Adenosine 5'-phosphosulfate + Diphosphate in the cytosol. Sulfate adenylyltransferase (EC 2.7.7.4), encoded by WP_083407852.1 and WP_083407853.1.

PEP-dependent transporter
- Phosphoenolpyruvate [cytosol] + D-Sorbitol [extracellular space] => Pyruvate [cytosol] + D-Sorbitol 6-phosphate [cytosol]. D-sorbitol transport via PEP:Pyr PTS, no gene assigned.

Cofactor Metabolism
- Isochorismate + Succinic semialdehyde => 2-Succinyl-6-hydroxy-2,4-cyclohexadiene-1-carboxylate + Pyruvate in the cytosol. SHCHCS, encoded by WP_083410265.1.
- Fe2+ + Sirohydrochlorin 2 => 2 H+ + Siroheme in the cytosol. SHCHF2, encoded by WP_083409348.1.

Oxidoreduction of electron transfer metabolites
- H+ + Nicotinamide adenine dinucleotide phosphate - reduced + Succinyl-CoA <=> Coenzyme A + Nicotinamide adenine dinucleotide phosphate + Succinic semialdehyde in the cytosol. Succinyl-coA reductase (NADPH) (EC 1.2.1.76), encoded by WP_083406843.1.

Cofactor and Prosthetic Group Metabolism
- Hydrogen peroxide + Reduced thioredoxin => 2 H2O + Oxidized thioredoxin in the cytosol. Hydrogen peroxide reductase (thioredoxin) (EC 1.11.1.16), encoded by WP_083407187.1 or (WP_083406516.1 and WP_083408099.1) or (WP_083408099.1 and WP_083409003.1).

Tryptophan metabolism
- 2-Oxoglutarate + L-Tryptophan <=> L-Glutamate + Indolepyruvate in the cytosol. Tryptophan transaminase (EC 2.6.1.27), encoded by WP_083408293.1 or WP_083409592.1.

Aminosugar metabolism
- H2O + UDP-N-acetyl-D-glucosamine => N-Acetyl-D-mannosamine + H+ + UDP in the cytosol. UDP-N-acetyl-D-glucosamine 2-epimerase (Hydrolysis) (EC 5.1.3.7), encoded by WP_083405920.1.

UREA CYCLE
- 2 H+ + H2O + Urea => CO2 + 2 Ammonium in the cytosol. Urease (EC 3.5.1.5), encoded by WP_083408728.1 and WP_083408729.1 and WP_083410692.1.

Aromatic Compounds Degradation, Toluene Pathway
- H+ + Nicotinamide adenine dinucleotide - reduced + O2 + Toluene => H2O + Nicotinamide adenine dinucleotide + Benzyl alcohol in the cytosol. Toluene monooxygenase  pWW0 (EC 1.14.13, 1.14.13.), no gene assigned.